Organism: Avicennia marina
Source: MapMan bin assignment (PLAZA 5.0)

Genes assigned to this bin (1):
- MSTRG.18703

MapMan bin: Protein biosynthesis > mRNA quality control > NMD Nonsense-Mediated Decay > SMG1C protein kinase complex > component SMG8
Identifier: 17.3.2.2.2
Parent bin: Protein biosynthesis > mRNA quality control > NMD Nonsense-Mediated Decay > SMG1C protein kinase complex
